One carbon pool by folate - Formicincola oecophyllae
KEGG pathway swf00670
Organism: Formicincola oecophyllae (Prokaryotes > Bacteria > Alphaproteobacteria > Formicincola)
Derived from the reference map by orthology, which does not show that the pathway is active here.
Class: Metabolism > Metabolism of cofactors and vitamins

## C1-unit interconversion, prokaryotes (module M00140, partly present)
1. Tetrahydrofolate <=> 5,10-Methylenetetrahydrofolate. 5,10-Methylenetetrahydrofolate + Glycine + H2O <=> Tetrahydrofolate + L-Serine (R00945, EC 2.1.2.1). Catalysed by glycine hydroxymethyltransferase: E3E12_07260.
2. 5,10-Methylenetetrahydrofolate <=> 5,10-Methenyltetrahydrofolate. 5,10-Methylenetetrahydrofolate + NADP+ <=> 5,10-Methenyltetrahydrofolate + NADPH (R01220, EC 1.5.1.5). Catalysed by methylenetetrahydrofolate dehydrogenase (NADP+) / methenyltetrahydrofolate cyclohydrolase: E3E12_02040.
3. 5,10-Methenyltetrahydrofolate <=> 10-Formyltetrahydrofolate. 5,10-Methenyltetrahydrofolate + H2O <=> 10-Formyltetrahydrofolate + H+ (R01655, EC 3.5.4.9). Catalysed by methylenetetrahydrofolate dehydrogenase (NADP+) / methenyltetrahydrofolate cyclohydrolase: E3E12_02040.
4. 10-Formyltetrahydrofolate <=> Tetrahydrofolate. Reaction R00943. No gene is listed for this step.

## Methionine degradation (module M00035, partly present)
1. L-Methionine => S-Adenosyl-L-methionine. Orthophosphate + Diphosphate + S-Adenosyl-L-methionine <=> ATP + L-Methionine + H2O (R00177, EC 2.5.1.6). Catalysed by S-adenosylmethionine synthetase: E3E12_02840.
2. S-Adenosyl-L-methionine => S-Adenosyl-L-homocysteine. Reaction R04858. No gene is listed for this step.
3. S-Adenosyl-L-homocysteine => L-Homocysteine. S-Adenosyl-L-homocysteine + H2O <=> Adenosine + L-Homocysteine (R00192, EC 3.13.2.1). Catalysed by adenosylhomocysteinase: E3E12_03985.
4. L-Serine + L-Homocysteine => L-Cystathionine. Reaction R01290. No gene is listed for this step.

## Further reactions
- 5,10-Methylenetetrahydrofolate <=> Tetrahydrofolate. 5,10-Methylenetetrahydrofolate + dUMP + NADPH + H+ <=> Tetrahydrofolate + dTMP + NADP+ (R06613, EC 2.1.1.148). Catalysed by thymidylate synthase (FAD): E3E12_04675.
- Folinic acid => 5,10-Methenyltetrahydrofolate. ATP + Folinic acid + H+ <=> ADP + Orthophosphate + 5,10-Methenyltetrahydrofolate (R02301, EC 6.3.3.2). Catalysed by 5-formyltetrahydrofolate cyclo-ligase: E3E12_01305.
- 5,10-Methenyltetrahydrofolate => Tetrahydrofolate. 5'-Phosphoribosylglycinamide + 5,10-Methenyltetrahydrofolate + H2O <=> 5'-Phosphoribosyl-N-formylglycinamide + Tetrahydrofolate (R04326, EC 2.1.2.2). Catalysed by phosphoribosylglycinamide formyltransferase 1: E3E12_06825.
- 10-Formyltetrahydrofolate <=> Tetrahydrofolate. 10-Formyltetrahydrofolate + 5'-Phosphoribosylglycinamide <=> Tetrahydrofolate + 5'-Phosphoribosyl-N-formylglycinamide (R04325, EC 2.1.2.2). Catalysed by phosphoribosylglycinamide formyltransferase 1: E3E12_06825.
- 10-Formyltetrahydrofolate <=> Tetrahydrofolate. 10-Formyltetrahydrofolate + 1-(5'-Phosphoribosyl)-5-amino-4-imidazolecarboxamide <=> Tetrahydrofolate + 1-(5'-Phosphoribosyl)-5-formamido-4-imidazolecarboxamide (R04560, EC 2.1.2.3). Catalysed by phosphoribosylaminoimidazolecarboxamide formyltransferase / IMP cyclohydrolase: purH (E3E12_07500).

## Other genes on the map
- lpdA (E3E12_07180): dihydrolipoyl dehydrogenase [K00382; EC 1.8.1.4]

## Compounds on the reference map, across all species
ATP; S-Adenosyl-L-methionine; S-Adenosyl-L-homocysteine; Glycine; L-Serine; L-Methionine; L-Cysteine; Tetrahydrofolate; Choline; 5,10-Methylenetetrahydrofolate; L-Homocysteine; Adenosine; Sarcosine; 10-Formyltetrahydrofolate; dTMP; dUMP; Dihydrofolate; 5-Methyltetrahydrofolate; 5,10-Methenyltetrahydrofolate; Folate; Betaine aldehyde; 5-Formiminotetrahydrofolate; Betaine; N,N-Dimethylglycine; L-Cystathionine; Folinic acid

## Related pathways
- Glycine, serine and threonine metabolism; Cysteine and methionine metabolism; Folate biosynthesis
